N(7)-methylguanine-tRNA biosynthesis in Talaromyces amestolkiae

Class: tRNA modification. Proteins placed by automatic annotation (unreviewed entries).

Member: uroporphyrinogen decarboxylase (EC 4.1.1.37). Genes: BHQ10_005164 (A0A364L019)
  uroporphyrinogen I + 4 H(+) = coproporphyrinogen I + 4 CO2 [RHEA:31239]
  uroporphyrinogen III + 4 H(+) = coproporphyrinogen III + 4 CO2 [RHEA:19865]
Member: tRNA (guanine(46)-N(7))-methyltransferase (EC 2.1.1.33). Genes: TRM8 (BHQ10_001666, A0A364KQ17)
  guanosine(46) in tRNA + S-adenosyl-L-methionine = N(7)-methylguanosine(46) in tRNA + S-adenosyl-L-homocysteine [RHEA:42708]
